Mga
Organism: Rattus norvegicus (translated from human by orthology)
Identifier: A0A8I6AGZ4

Regulation collected from pathway and interaction resources:
- Max (Protein max) activates Mga [HINT, IntAct, Lit-BM-17, SIGNOR, SPIKE; PMID 33961781, 20936779, 21988832, 25609649, 27705803, 7954804]
- A0A0G2JSI8 regulates transcription of Mga [HTRIdb; PMID 20610535]
- Tp53 (Cellular tumor antigen p53) induces transcription of Mga [HTRI, HTRIdb, DoRothEA confidence D; PMID 16980608]
- Binding partners, no direction known: A0JPM8 [HINT, IntAct, Lit-BM-17, SPIKE; PMID 33961781, 20936779, 20850016, 27705803]; Zmynd11 [ELM, LMPID; PMID 11733528]